# Valine, leucine and isoleucine biosynthesis - Draconibacterium orientale
KEGG pathway dori00290
Organism: Draconibacterium orientale (Prokaryotes > Bacteria > Bacteroidota > Draconibacterium)
Derived from the reference map by orthology, which does not show that the pathway is active here.
Class: Metabolism > Amino acid metabolism

[Valine/isoleucine biosynthesis, pyruvate => valine / 2-oxobutanoate => isoleucine (module M00019, complete in this genome)]
Step 1: Pyruvate => (S)-2-Acetolactate. (S)-2-Acetolactate + CO2 <=> 2 Pyruvate (R00226, EC 2.2.1.6). Catalysed by acetolactate synthase I/II/III large subunit: FH5T_10880, FH5T_17225; acetolactate synthase I/III small subunit: FH5T_17220.
Step 2: (S)-2-Acetolactate <=> 3-Hydroxy-3-methyl-2-oxobutanoic acid (R05071, EC 1.1.1.86). Catalysed by ketol-acid reductoisomerase: FH5T_20730.
Step 3: 3-Hydroxy-3-methyl-2-oxobutanoic acid <=> (R)-2,3-Dihydroxy-3-methylbutanoate. (R)-2,3-Dihydroxy-3-methylbutanoate + NADP+ <=> 3-Hydroxy-3-methyl-2-oxobutanoic acid + NADPH + H+ (R04440, EC 1.1.1.86). Catalysed by ketol-acid reductoisomerase: FH5T_20730.
* Alternative to steps 2-3: (S)-2-Acetolactate => (R)-2,3-Dihydroxy-3-methylbutanoate. (R)-2,3-Dihydroxy-3-methylbutanoate + NADP+ <=> (S)-2-Acetolactate + NADPH + H+ (R04439, EC 1.1.1.86). Catalysed by ketol-acid reductoisomerase: FH5T_20730.
Step 4: (R)-2,3-Dihydroxy-3-methylbutanoate => 3-Methyl-2-oxobutanoic acid. (R)-2,3-Dihydroxy-3-methylbutanoate <=> 3-Methyl-2-oxobutanoic acid + H2O (R04441, EC 4.2.1.9). Catalysed by dihydroxy-acid dehydratase: FH5T_17230.
Step 5: 3-Methyl-2-oxobutanoic acid => L-Valine. L-Valine + 2-Oxoglutarate <=> 3-Methyl-2-oxobutanoic acid + L-Glutamate (R01214, EC 2.6.1.42). Catalysed by branched-chain amino acid aminotransferase: FH5T_07995, FH5T_22000.
Step 6: New starting compound: 2-Oxobutanoate => (S)-2-Aceto-2-hydroxybutanoate. Pyruvate + 2-Oxobutanoate <=> (S)-2-Aceto-2-hydroxybutanoate + CO2 (R08648, EC 2.2.1.6). Catalysed by acetolactate synthase I/II/III large subunit: FH5T_10880, FH5T_17225; acetolactate synthase I/III small subunit: FH5T_17220.
Step 7: (S)-2-Aceto-2-hydroxybutanoate <=> (R)-3-Hydroxy-3-methyl-2-oxopentanoate (R05069, EC 1.1.1.86). Catalysed by ketol-acid reductoisomerase: FH5T_20730.
Step 8: (R)-3-Hydroxy-3-methyl-2-oxopentanoate <=> (R)-2,3-Dihydroxy-3-methylpentanoate. (R)-2,3-Dihydroxy-3-methylpentanoate + NADP+ <=> (R)-3-Hydroxy-3-methyl-2-oxopentanoate + NADPH + H+ (R05068, EC 1.1.1.86). Catalysed by ketol-acid reductoisomerase: FH5T_20730.
Step 9: (R)-2,3-Dihydroxy-3-methylpentanoate => (S)-3-Methyl-2-oxopentanoic acid. (R)-2,3-Dihydroxy-3-methylpentanoate <=> (S)-3-Methyl-2-oxopentanoic acid + H2O (R05070, EC 4.2.1.9). Catalysed by dihydroxy-acid dehydratase: FH5T_17230.
Step 10: (S)-3-Methyl-2-oxopentanoic acid => L-Isoleucine. L-Isoleucine + 2-Oxoglutarate <=> (S)-3-Methyl-2-oxopentanoic acid + L-Glutamate (R02199, EC 2.6.1.42). Catalysed by branched-chain amino acid aminotransferase: FH5T_07995, FH5T_22000.

[Isoleucine biosynthesis, pyruvate => 2-oxobutanoate (module M00535, complete in this genome)]
Step 1: Pyruvate => (R)-2-Methylmalate. Acetyl-CoA + Pyruvate + H2O <=> (R)-2-Methylmalate + CoA (R07399, EC 2.3.3.21). Catalysed by (R)-citramalate synthase: FH5T_15045.
Step 2: (R)-2-Methylmalate => 2-Methylmaleate. (R)-2-Methylmalate <=> 2-Methylmaleate + H2O (R03896, EC 4.2.1.35). Catalysed by 3-isopropylmalate/(R)-2-methylmalate dehydratase large subunit: FH5T_15055; 3-isopropylmalate/(R)-2-methylmalate dehydratase small subunit: FH5T_15050.
Step 3: 2-Methylmaleate => D-erythro-3-Methylmalate. 2-Methylmaleate + H2O <=> D-erythro-3-Methylmalate (R03898, EC 4.2.1.35). Catalysed by 3-isopropylmalate/(R)-2-methylmalate dehydratase large subunit: FH5T_15055; 3-isopropylmalate/(R)-2-methylmalate dehydratase small subunit: FH5T_15050.
Step 4: D-erythro-3-Methylmalate => 2-Oxobutanoate. 2-Oxobutanoate + CO2 + NADH + H+ <=> D-erythro-3-Methylmalate + NAD+ (R00994, EC 1.1.1.85). Catalysed by 3-isopropylmalate dehydrogenase: FH5T_15040.

[Leucine biosynthesis, 2-oxoisovalerate => 2-oxoisocaproate (module M00432, complete in this genome)]
Step 1: 3-Methyl-2-oxobutanoic acid + Acetyl-CoA => alpha-Isopropylmalate. alpha-Isopropylmalate + CoA <=> Acetyl-CoA + 3-Methyl-2-oxobutanoic acid + H2O (R01213, EC 2.3.3.13). Catalysed by 2-isopropylmalate synthase: FH5T_15060.
Step 2: alpha-Isopropylmalate <=> (2R,3S)-3-Isopropylmalate. alpha-Isopropylmalate <=> 2-Isopropylmaleate + H2O (R03968, EC 4.2.1.33). Catalysed by 3-isopropylmalate/(R)-2-methylmalate dehydratase large subunit: FH5T_15055; 3-isopropylmalate/(R)-2-methylmalate dehydratase small subunit: FH5T_15050. Then: (2R,3S)-3-Isopropylmalate <=> 2-Isopropylmaleate + H2O (R04001, EC 4.2.1.33). Catalysed by 3-isopropylmalate/(R)-2-methylmalate dehydratase large subunit: FH5T_15055; 3-isopropylmalate/(R)-2-methylmalate dehydratase small subunit: FH5T_15050.
Step 3: (2R,3S)-3-Isopropylmalate => 4-Methyl-2-oxopentanoate. (2R,3S)-3-Isopropylmalate + NAD+ <=> (2S)-2-Isopropyl-3-oxosuccinate + NADH + H+ (R04426, EC 1.1.1.85). Catalysed by 3-isopropylmalate dehydrogenase: FH5T_15040. Then: 4-Methyl-2-oxopentanoate + CO2 <=> (2S)-2-Isopropyl-3-oxosuccinate (R01652). Non-enzymatic.

[Further reactions]
* L-Threonine => 2-Oxobutanoate. L-Threonine <=> 2-Oxobutanoate + Ammonia (R00996, EC 4.3.1.19). Catalysed by threonine dehydratase: FH5T_11325, FH5T_15000.
* L-Leucine <=> 4-Methyl-2-oxopentanoate. L-Leucine + 2-Oxoglutarate <=> 4-Methyl-2-oxopentanoate + L-Glutamate (R01090, EC 2.6.1.42). Catalysed by branched-chain amino acid aminotransferase: FH5T_07995, FH5T_22000.

[Modules complete in this genome]
* Valine/isoleucine biosynthesis, pyruvate => valine / 2-oxobutanoate => isoleucine (M00019)
* Isoleucine biosynthesis, pyruvate => 2-oxobutanoate (M00535)
* Isoleucine biosynthesis, threonine => 2-oxobutanoate => isoleucine (M00570)
* Leucine biosynthesis, 2-oxoisovalerate => 2-oxoisocaproate (M00432)
